Gut microbiome atlas model msp_1137: Fatty acid biosynthesis
Organism: unclassified Blautia (metagenomic species pangenome msp_1137)
8 reactions.
The model file names no subsystems; reactions are grouped by the subsystem or pathway that their identifiers have in BiGG, VMH, KEGG or MetaCyc, so a group may be only a fragment of its pathway.

1. Acetyl-CoA:carbon-dioxide ligase (ADP-forming), EC 6.4.1.2
   ATP + Acetyl-CoA + H2CO3 <-> ADP + Phosphate + H+ + Malonyl-CoA  (cytosol)

2. Oleoyl-[acyl-carrier-protein] hydrolase, EC 2.3.1.85, 3.1.2.14
   H2O + hexadecanoyl-acp -> H+ + Palmitate + ACP  (cytosol)

3. Palmitate:CoA ligase (AMP-forming), EC 6.2.1.3
   ATP + CoA + H+ + Palmitate -> PPi + AMP + Palmitoyl-CoA  (cytosol)

4. Dodecanoyl-[acyl-carrier-protein] hydrolase, EC 3.1.2.21, 3.1.2.14
   H2O + Dodecanoyl-ACP -> H+ + ddca + ACP  (cytosol)

5. fatty-acyl-ACP hydrolase, EC 3.1.2.14, 3.1.2.-
   H2O + Decanoyl-ACP -> H+ + Decanoate + ACP  (cytosol)

6. fatty-acyl-ACP hydrolase, EC 3.1.2.14
   H2O + Myristoyl-ACP -> H+ + Myristic acid + ACP  (cytosol)

7. fatty-acyl-ACP hydrolase, EC 3.1.2.14, 3.1.2.-
   H2O + Octanoyl-ACP -> H+ + octanoate + ACP  (cytosol)

8. fatty-acyl-ACP hydrolase, EC 3.1.2.14
   H2O + Octadecanoyl-ACP -> H+ + ocdca + ACP  (cytosol)